A KEGG organism pathway
Organism: Nitrosomonas stercoris (Prokaryotes > Bacteria > Betaproteobacteria > Nitrosomonas)
Projected from a reference pathway through KEGG orthologs, so not all of it need apply to this organism.

## Reactions
(Z)-But-2-ene-1,2,3-tricarboxylate <=> (2S,3R)-3-Hydroxybutane-1,2,3-tricarboxylate. (2S,3R)-3-Hydroxybutane-1,2,3-tricarboxylate <=> (Z)-But-2-ene-1,2,3-tricarboxylate + H2O (R04425, EC 4.2.1.99). Catalysed by aconitate hydratase A / 2-methylisocitrate dehydratase: Nstercoris_00816, Nstercoris_00943.
Propanoyl-CoA <=> Propionyladenylate. Propionyladenylate + CoA <=> AMP + Propanoyl-CoA (R00926, EC 6.2.1.1). Catalysed by acetyl-CoA synthetase: Nstercoris_02227.
Propionyladenylate <=> Propanoate. ATP + Propanoate <=> Diphosphate + Propionyladenylate (R01354, EC 6.2.1.1). Catalysed by acetyl-CoA synthetase: Nstercoris_02227.
Propanoyl phosphate <=> Propanoyl-CoA. Propanoyl-CoA + Orthophosphate <=> Propanoyl phosphate + CoA (R00921, EC 2.3.1.8). Catalysed by phosphate acetyltransferase: Nstercoris_01121.
Enzyme N6-(dihydrolipoyl)lysine => Enzyme N6-(lipoyl)lysine. Enzyme N6-(dihydrolipoyl)lysine + NAD+ <=> Enzyme N6-(lipoyl)lysine + NADH + H+ (R07618, EC 1.8.1.4). Catalysed by dihydrolipoyl dehydrogenase: Nstercoris_00038, Nstercoris_02032, Nstercoris_02203.
Propanoate <=> Propanoyl phosphate. ATP + Propanoate <=> ADP + Propanoyl phosphate (R01353, EC 2.7.2.1). Catalysed by acetate kinase: Nstercoris_01122.
Acetyl-CoA => Malonyl-CoA. ATP + Acetyl-CoA + HCO3- <=> ADP + Orthophosphate + Malonyl-CoA (R00742, EC 6.4.1.2). Catalysed by acetyl-CoA carboxylase, biotin carboxylase subunit: Nstercoris_01571; acetyl-CoA carboxylase carboxyl transferase subunit alpha: Nstercoris_01176; acetyl-CoA carboxylase carboxyl transferase subunit beta: Nstercoris_01443; acetyl-CoA carboxylase biotin carboxyl carrier protein: Nstercoris_01570.
Succinate <=> Succinyl-CoA. ATP + Succinate + CoA <=> ADP + Orthophosphate + Succinyl-CoA (R00405, EC 6.2.1.5). Catalysed by succinyl-CoA synthetase alpha subunit: Nstercoris_01106; succinyl-CoA synthetase beta subunit: Nstercoris_01105.

This pathway is Propanoate metabolism - Nitrosomonas stercoris.
KEGG pathway nst00640
Class: Metabolism > Carbohydrate metabolism
